Organism: Avicennia marina
Source: MapMan bin assignment (PLAZA 5.0)

Genes assigned to this bin (17):
MSTRG.19303, MSTRG.16325, MSTRG.26607, MSTRG.3612, MSTRG.20642, MSTRG.1082, MSTRG.27731, MSTRG.7578, MSTRG.23433, MSTRG.5893, MSTRG.16731, MSTRG.2629, MSTRG.5359, MSTRG.2675, MSTRG.20165, MSTRG.4801, MSTRG.12389

MapMan bin: Protein homeostasis > ubiquitin-proteasome system > ubiquitin-fold protein conjugation > ubiquitin conjugation (ubiquitylation) > ubiquitin-ligase E3 activities > U-Box E3 ligase activities > group-III ligase
Identifier: 19.2.2.1.4.2.2
Parent bin: Protein homeostasis > ubiquitin-proteasome system > ubiquitin-fold protein conjugation > ubiquitin conjugation (ubiquitylation) > ubiquitin-ligase E3 activities > U-Box E3 ligase activities
